# RNA processing > organelle machinery > post-transcriptional gene expression regulation > plastidial transcript stability factor (HCF152)

Organism: Arabidopsis thaliana
Source: MapMan bin assignment (PLAZA 5.0)

Genes assigned to this bin (1):
- HCF152 (Tetratricopeptide repeat (TPR)-like superfamily protein)

Identifier: 16.11.5.4
Parent bin: RNA processing > organelle machinery > post-transcriptional gene expression regulation
